Organism: Streptomyces zinciresistens K42. Proteins placed by automatic annotation (unreviewed entries).

Member. Genes: SZN_03592 (G2G5G5)
  1,2-di-(9Z-octadecenoyl)-sn-glycero-3-cytidine-5'-diphosphate + 1D-myo-inositol 3-phosphate = 1,2-di-(9Z-octadecenoyl)-sn-glycero-3-phospho-(1D-myo-inositol-3-phosphate) + CMP + H(+) [RHEA:61216]
  a CDP-1,2-diacyl-sn-glycerol + 1D-myo-inositol 3-phosphate = a 1,2-diacyl-sn-glycero-3-phospho-(1D-myo-inositol-3-phosphate) + CMP + H(+) [RHEA:60504]

Pathway: phosphatidylinositol phosphate biosynthesis (phospholipid metabolism) in Streptomyces zinciresistens K42.
